Lipoprotein biosynthesis (diacylglyceryl transfer) in Enhygromyxa salina

Class: Protein modification. Proteins placed by automatic annotation (unreviewed entries).

Member: phosphatidylglycerol--prolipoprotein diacylglyceryl transferase (EC 2.5.1.145). Genes: lgt_1 (ENSA5_00550, A0A2S9YKS6)
  L-cysteinyl-[prolipoprotein] + a 1,2-diacyl-sn-glycero-3-phospho-(1'-sn-glycerol) = an S-1,2-diacyl-sn-glyceryl-L-cysteinyl-[prolipoprotein] + sn-glycerol 1-phosphate + H(+) [RHEA:56712]
